Organism: Lentzea guizhouensis. Proteins placed by automatic annotation (unreviewed entries).

Other members. Genes: BBK82_23920 (A0A1B2HLQ4)

Pathway: vancomycin biosynthesis (antibiotic biosynthesis) in Lentzea guizhouensis.
